A KEGG organism pathway
Organism: Flavobacterium commune (Prokaryotes > Bacteria > Bacteroidota > Flavobacterium)
Projected from a reference pathway through KEGG orthologs, so not all of it need apply to this organism.

Reactions:
- L-Glutamate => L-Glutamyl 5-phosphate. ATP + L-Glutamate <=> ADP + L-Glutamyl 5-phosphate (R00239, EC 2.7.2.11). Catalysed by glutamate 5-kinase: BIW12_00425.
- L-Glutamyl 5-phosphate => L-Glutamate 5-semialdehyde. L-Glutamate 5-semialdehyde + Orthophosphate + NADP+ <=> L-Glutamyl 5-phosphate + NADPH + H+ (R03313, EC 1.2.1.41). Catalysed by glutamate-5-semialdehyde dehydrogenase: BIW12_00420.

This pathway is Carbapenem biosynthesis - Flavobacterium commune.
KEGG pathway fcm00332
Class: Metabolism > Biosynthesis of other secondary metabolites

Carbapenems are broad-spectrum beta-lactam antibiotics, which are often considered as the antibiotics of last resort. A naturally occurring carbapenem, thienamycin, was first discovered in Streptomyces cattleya. This diagram shows how a simple carbapenem, carbapenem-3-carboxylate, is synthesized from malonyl-CoA and pyrroline-5-carboxylate. For structurally complex carbapenems, such as thienamycin, olivanic acid, epi-thienamycin and carbapenems of the OA-6129 group, uncertainty remains about the mechanism and timing for the inversion of the C-5 carbapenam bridgehead, the desaturation of the C-2/C-3 bond and the attachment of the C-2 and C-6 side chains.
